# Vesicle trafficking > endocytic trafficking > ESCRT-mediated sorting > ESCRT-III complex > component VPS32/SNF7

Organism: Populus trichocarpa
Source: MapMan bin assignment (PLAZA 5.0)

Genes assigned to this bin (2):
- LOC18107661 (vacuolar protein sorting-associated protein 32 homolog 2)
- LOC18100390 (vacuolar protein sorting-associated protein 32 homolog 2)

Identifier: 22.4.1.3.2
Parent bin: Vesicle trafficking > endocytic trafficking > ESCRT-mediated sorting > ESCRT-III complex
